A KEGG organism pathway
Organism: Actinoplanes missouriensis (Prokaryotes > Bacteria > Actinomycetota > Actinoplanes)
Genes are placed on KEGG's reference pathway by orthology. The organism may not use every step.

Genes
- AMIS_10200: putative beta-N-acetylhexosaminidase [K12373; EC 3.2.1.52]
- AMIS_62470: putative beta-N-acetylhexosaminidase [K12373; EC 3.2.1.52]
- AMIS_40460: putative glycosyl hydrolase [K01192; EC 3.2.1.25]
- AMIS_59960: putative glycosyl hydrolase [K01192; EC 3.2.1.25]
- AMIS_10030: hypothetical protein [K15923; EC 3.2.1.51]
- AMIS_29880: hypothetical protein [K15923; EC 3.2.1.51]
- AMIS_8420: putative glycosyl hydrolase [K01201; EC 3.2.1.45]

This pathway is Other glycan degradation - Actinoplanes missouriensis.
KEGG pathway ams00511
Class: Metabolism > Glycan biosynthesis and metabolism
